# Spliceosome - Lodderomyces elongisporus
KEGG pathway lel03040
Organism: Lodderomyces elongisporus (Eukaryotes > Fungi > Ascomycetes > Pichiomycetes)
The steps and any description are KEGG's general ones. This genome's genes are matched to them by orthology.
Class: Genetic Information Processing > Transcription

Genes:
- PVL30_002070: uncharacterized protein [K13095]
- PVL30_001754: uncharacterized protein [K12836]
- PVL30_001047: uncharacterized protein [K12837]
- PRP5 (PVL30_003822): pre-mRNA processing RNA-helicase [K12811; EC 5.6.2.7]
- SUB2 (PVL30_004027): Suppressor of the cold-sensitive snRNP biogenesis mutant brr1-1 [K12812; EC 5.6.2.7]
- PRP28 (PVL30_000879): mRNA splicing protein prp28 [K12858; EC 5.6.2.7]
- PVL30_001925: uncharacterized protein [K12852]
- PVL30_003484: uncharacterized protein [K12814; EC 5.6.2.6]
- CWC25 (PVL30_004718): RNA-splicing factor [K28450]
- PVL30_000109: uncharacterized protein [K12815; EC 5.6.2.6]
- PVL30_003054: uncharacterized protein [K12816]
- PVL30_001153: uncharacterized protein [K12817]
- SLU7 (PVL30_003827): mRNA splicing protein [K12819]
- PRP22 (PVL30_004908): DEAH-box ATP-dependent RNA helicase prp22 [K12818; EC 5.6.2.6]
- PRP43 (PVL30_002224): DEAH-box ATP-dependent RNA helicase prp43 [K12820; EC 5.6.2.6]
- smb1 (PVL30_002829): Small nuclear ribonucleoprotein-associated protein B [K11086]
- smd1 (PVL30_002350): Sm snRNP core protein Smd1 [K11087]
- SMD2 (PVL30_001849): mRNA splicing protein [K11096]
- SMD3 (PVL30_004641): small nuclear ribonucleoprotein Sm D3 [K11088]
- PVL30_001855: uncharacterized protein [K11095]
- PRP40 (PVL30_000130): U1 snRNP protein [K12821]
- DBP2 (PVL30_000207): ATP-dependent RNA helicase dbp2 [K12823; EC 5.6.2.7]
- LEA1 (PVL30_004410): U2 snRNP complex subunit [K11092]
- PVL30_003609: uncharacterized protein [K11094]
- sap62 (PVL30_000538): CWF complex protein sap62 [K12826]
- sap61 (PVL30_004593): Pre-mRNA-splicing factor sap61 [K12827]
- prp10 (PVL30_004290): U2 snRNP component prp10 [K12828]
- PVL30_002382: uncharacterized protein [K12829]
- RSE1 (PVL30_002228): pre-mRNA-splicing factor rse1 [K12830]
- sap49 (PVL30_003284): Spliceosome-associated protein 49 [K12831]
- ini1 (PVL30_001888): Pre-mRNA-splicing factor ini1 [K12834]
- LSM2 (PVL30_002834): U6 snRNA-associated Sm-like protein LSm2 [K12621]
- PVL30_002501: uncharacterized protein [K12622]
- LSM6 (PVL30_000042): U4/U6-U5 snRNP complex subunit lsm6 [K12625]
- LSM7 (PVL30_004664): Sm-like protein lsm7 [K12626]
- prp3 (PVL30_001274): U4/U5/U6 small nuclear ribonucleoprotein prp3 [K12843]
- PVL30_002409: uncharacterized protein [K12662]
- SNU13 (PVL30_003498): RNA binding protein snu13 [K12845]
- prp1 (PVL30_003026): U4/U6 X U5 tri-snRNP complex subunit Prp1 [K12855]
- DIB1 (PVL30_004938): U4/U6-U5 snRNP complex subunit dib1 [K12859]
- PVL30_004751: uncharacterized protein [K11984]
- SNU23 (PVL30_000716): U4/U6.U5 snRNP associated protein [K12848]
- PVL30_003771: uncharacterized protein [K10599; EC 2.3.2.27]
- CEF1 (PVL30_000656): Pre-mRNA-splicing factor cef1 [K12860]
- PRP46 (PVL30_002277): pre-mRNA-splicing factor prp46 [K12862]
- SSA2 (PVL30_001643): Hsp70 chaperone [K03283]
- SSB1 (PVL30_002589): Heat shock protein ssb1 [K03283]
- SSA1 (PVL30_003126): Hsp70 ATPase ssa1 [K03283]
- PRP45 (PVL30_005527): mRNA splicing protein [K06063]
- SYF1 (PVL30_004477): pre-mRNA-splicing factor syf1 [K12867]
- CLF1 (PVL30_002072): NineTeen Complex (NTC) component [K12869]
- ISY1 (PVL30_005302): NineTeen Complex (NTC) component [K12870]
- BUD31 (PVL30_000402): Component of the SF3b subcomplex of the U2 snRNP [K12873]
- CWC26 (PVL30_002908): Pre-mRNA-splicing factor cwc26 [K13106]
- PVL30_001662: uncharacterized protein [K13107]
- FAL1 (PVL30_001700): RNA helicase [K13025; EC 5.6.2.7]
- RLR1 (PVL30_000972): THO2 plays a role in transcriptional elongation [K12879]
- PVL30_004603: uncharacterized protein [K12880]
- PVL30_000378: uncharacterized protein [K12881]
- YRA1 (PVL30_003528): RNA-binding RNA annealing protein [K12881]
- cbc1 (PVL30_000629): Nuclear cap-binding protein subunit 1 [K12882]
- CBC2 (PVL30_001769): nuclear cap binding complex subunit [K12883]
